CWC22
Organism: Homo sapiens
Evidence: text mining, prediction, high-throughput screens or automatic expansion of pathway diagrams; not curated as such by hand
Identifier: Q9HCG8
Protein name: Pre-mRNA-splicing factor CWC22 homolog

Text-mined or predicted regulation:
1. Transcription factors without a cited paper, each regulates transcription of CWC22: CEBPA, EGR1, ETS1, FOXA1, GATA2, HNF4A, MITF, PRDM14, RUNX1, SOX2, STAT1, TFAP2C [PAZAR, DoRothEA confidence D]; CTCF [ARACNe-GTEx, PAZAR, DoRothEA confidence D]; RELB, THAP11 [ReMap, DoRothEA confidence D]; SIX5 [ENCODE-proximal]